A KEGG organism pathway
Organism: Serratia marcescens WW4 (Prokaryotes > Bacteria > Enterobacteria > Serratia)
Derived from the reference map by orthology, which does not show that the pathway is active here.

## Reaction sequence 1 (genes listed for only part of it)
(1) L-Glutamate => 4-Aminobutanoate. Reaction R00261. No gene is listed for this step.
(2) 4-Aminobutanoate <=> Succinate semialdehyde. 4-Aminobutanoate + 2-Oxoglutarate <=> Succinate semialdehyde + L-Glutamate (R01648, EC 2.6.1.19). Catalysed by 4-aminobutyrate aminotransferase: puuE (SMWW4_v1c42700).
(3) Succinate semialdehyde => Succinate. Succinate semialdehyde + NAD+ + H2O <=> Succinate + NADH + H+ (R00713, EC 1.2.1.16). Catalysed by succinate-semialdehyde dehydrogenase / glutarate-semialdehyde dehydrogenase: SMWW4_v1c25190, SMWW4_v1c31150, SMWW4_v1c40540, SMWW4_v1c42690. Alternatively: Succinate semialdehyde + NADP+ + H2O <=> Succinate + NADPH + H+ (R00714, EC 1.2.1.16, 1.2.1.79). Catalysed by succinate-semialdehyde dehydrogenase / glutarate-semialdehyde dehydrogenase: SMWW4_v1c25190, SMWW4_v1c31150, SMWW4_v1c40540, SMWW4_v1c42690.

## Further reactions
  L-Glutamate <=> Ammonia + 2-Oxoglutarate. L-Glutamate + NAD+ + H2O <=> 2-Oxoglutarate + Ammonia + NADH + H+ (R00243, EC 1.4.1.3). Catalysed by glutamate dehydrogenase (NAD(P)+): SMWW4_v1c24680.
  L-Glutamate <=> Ammonia + 2-Oxoglutarate. L-Glutamate + NADP+ + H2O <=> 2-Oxoglutarate + Ammonia + NADPH + H+ (R00248, EC 1.4.1.13, 1.4.1.3, 1.4.1.4). Catalysed by glutamate dehydrogenase (NAD(P)+): SMWW4_v1c24680; glutamate dehydrogenase (NADP+): gdhA (SMWW4_v1c46510); glutamate synthase (NADPH) large chain: gltB (SMWW4_v1c43060); glutamate synthase (NADPH) small chain: SMWW4_v1c43070.
  L-Glutamine + 2-Oxoglutarate => L-Glutamate. 2 L-Glutamate + NADP+ <=> L-Glutamine + 2-Oxoglutarate + NADPH + H+ (R00114, EC 1.4.1.13). Catalysed by glutamate synthase (NADPH) large chain: gltB; glutamate synthase (NADPH) small chain: SMWW4_v1c43070.
  L-Glutamate => L-Glutamine. ATP + L-Glutamate + Ammonia <=> ADP + Orthophosphate + L-Glutamine (R00253, EC 6.3.1.2). Catalysed by glutamine synthetase: glnA (SMWW4_v1c47980).
  L-Glutamine => Ammonia + L-Glutamate. L-Glutamine + H2O <=> L-Glutamate + Ammonia (R00256, EC 3.5.1.2, 6.3.5.5). Catalysed by glutaminase: yneH (SMWW4_v1c41420); carbamoyl-phosphate synthase large subunit: carB (SMWW4_v1c07000); carbamoyl-phosphate synthase small subunit: carA (SMWW4_v1c06990).
  L-Glutamine => Carbamoyl phosphate. 2 ATP + L-Glutamine + HCO3- + H2O <=> 2 ADP + Orthophosphate + L-Glutamate + Carbamoyl phosphate (R00575, EC 6.3.5.5). Catalysed by carbamoyl-phosphate synthase large subunit: carB; carbamoyl-phosphate synthase small subunit: carA.
  2-Oxoglutaramate => 2-Oxoglutarate. 2-Oxoglutaramate + H2O <=> 2-Oxoglutarate + Ammonia (R00269, EC 3.5.1.3). Catalysed by omega-amidase: yafV (SMWW4_v1c08660).
  L-Glutamine => D-Glucosamine 6-phosphate. L-Glutamine + D-Fructose 6-phosphate <=> L-Glutamate + D-Glucosamine 6-phosphate (R00768, EC 2.6.1.16). Catalysed by glutamine---fructose-6-phosphate transaminase (isomerizing): glmS (SMWW4_v1c00110).
  L-Glutamine => 5-Phosphoribosylamine. 5-Phosphoribosylamine + Diphosphate + L-Glutamate <=> L-Glutamine + 5-Phospho-alpha-D-ribose 1-diphosphate + H2O (R01072, EC 2.4.2.14). Catalysed by amidophosphoribosyltransferase: purF (SMWW4_v1c34430).
  (S)-1-Pyrroline-5-carboxylate <=> L-Glutamate. (S)-1-Pyrroline-5-carboxylate + NAD+ + 2 H2O <=> L-Glutamate + NADH + H+ (R00707, EC 1.2.1.88). Catalysed by RHH-type transcriptional regulator, proline utilization regulon repressor / proline dehydrogenase / delta 1-pyrroline-5-carboxylate dehydrogenase: putA (SMWW4_v1c29300).
  (S)-1-Pyrroline-5-carboxylate <=> L-Glutamate. (S)-1-Pyrroline-5-carboxylate + NADP+ + 2 H2O <=> L-Glutamate + NADPH + H+ (R00708, EC 1.2.1.88). Catalysed by RHH-type transcriptional regulator, proline utilization regulon repressor / proline dehydrogenase / delta 1-pyrroline-5-carboxylate dehydrogenase: putA.
  L-Alanine <=> Pyruvate. L-Alanine + 2-Oxoglutarate <=> Pyruvate + L-Glutamate (R00258, EC 2.6.1.2). Catalysed by alanine-synthesizing transaminase: alaA (SMWW4_v1c34190).
  2-Oxosuccinamate => Oxaloacetate. 2-Oxosuccinamate + H2O <=> Oxaloacetate + Ammonia (R00348, EC 3.5.1.3). Catalysed by omega-amidase: yafV.
  L-Aspartate <=> Oxaloacetate. L-Aspartate + 2-Oxoglutarate <=> Oxaloacetate + L-Glutamate (R00355, EC 2.6.1.1). Catalysed by aspartate aminotransferase: aspC (SMWW4_v1c17120).
  L-Aspartate => Oxaloacetate. L-Aspartate + H2O + Oxygen <=> Oxaloacetate + Ammonia + Hydrogen peroxide (R00357, EC 1.4.3.16). Catalysed by L-aspartate oxidase: nadB (SMWW4_v1c37780).
  L-Aspartate => L-Asparagine. ATP + L-Aspartate + Ammonia <=> AMP + Diphosphate + L-Asparagine (R00483, EC 6.3.1.1). Catalysed by aspartate--ammonia ligase: asnA (SMWW4_v1c48230).
  L-Asparagine => L-Aspartate. L-Asparagine + H2O <=> L-Aspartate + Ammonia (R00485, EC 3.5.1.1). Catalysed by L-asparaginase: ansB (SMWW4_v1c16880), ansA (SMWW4_v1c27360); L-asparaginase / beta-aspartyl-peptidase: iaaA (SMWW4_v1c15330).
  L-Aspartate => Fumarate. L-Aspartate <=> Fumarate + Ammonia (R00490, EC 4.3.1.1). Catalysed by aspartate ammonia-lyase: aspA (SMWW4_v1c03470).
  L-Aspartate <=> L-Asparagine. ATP + L-Aspartate + L-Glutamine + H2O <=> AMP + Diphosphate + L-Asparagine + L-Glutamate (R00578, EC 6.3.5.4). Catalysed by asparagine synthase (glutamine-hydrolysing): asnB (SMWW4_v1c11900).
  L-Aspartate => N6-(1,2-Dicarboxyethyl)-AMP. GTP + IMP + L-Aspartate <=> GDP + Orthophosphate + N6-(1,2-Dicarboxyethyl)-AMP (R01135, EC 6.3.4.4). Catalysed by adenylosuccinate synthase: purA (SMWW4_v1c03780).
  N6-(1,2-Dicarboxyethyl)-AMP => Fumarate. N6-(1,2-Dicarboxyethyl)-AMP <=> Fumarate + AMP (R01083, EC 4.3.2.2). Catalysed by adenylosuccinate lyase: purB (SMWW4_v1c20500).
  L-Aspartate => N-Carbamoyl-L-aspartate. Carbamoyl phosphate + L-Aspartate <=> Orthophosphate + N-Carbamoyl-L-aspartate (R01397, EC 2.1.3.2). Catalysed by aspartate carbamoyltransferase catalytic subunit: pyrB (SMWW4_v1c04850); aspartate carbamoyltransferase regulatory subunit: pyrI (SMWW4_v1c04840).
  L-Aspartate => N-(L-Arginino)succinate. ATP + L-Citrulline + L-Aspartate <=> AMP + Diphosphate + N-(L-Arginino)succinate (R01954, EC 6.3.4.5). Catalysed by argininosuccinate synthase: argG (SMWW4_v1c47100).
  N-(L-Arginino)succinate => Fumarate. N-(L-Arginino)succinate <=> Fumarate + L-Arginine (R01086, EC 4.3.2.1). Catalysed by argininosuccinate lyase: argH (SMWW4_v1c47090).

Name of this pathway: Alanine, aspartate and glutamate metabolism - Serratia marcescens WW4
KEGG pathway smw00250
Class: Metabolism > Amino acid metabolism
